Exchange and demand reactions in unclassified Clostridiales 2 (metagenomic species pangenome msp_1873)
Subsystem of Gut microbiome atlas model msp_1873, a genome-scale metabolic model of unclassified Clostridiales 2 (metagenomic species pangenome msp_1873). It holds 121 reactions.

Boundary reactions, boundary, both ways: Cl-; Cu2+; Mg; Ca2+; H2O; Fe2+; fe3; L-Alanine; L-Arginine; L-Asparagine; L-Aspartate; L-Cysteine; L-Glutamate; L-Glutamine; L-Histidine; L-Isoleucine; L-Leucine; L-Lysine; L-Methionine; L-Phenylalanine; L-Threonine; L-Tryptophan; L-Tyrosine; L-Valine; Glycine; L-Proline; Mn2+; Co2+; Folate; H+; Zn2+; L-Serine.
Boundary reactions, boundary, closed by default: Sulfate; O2; H2S; Amylotriose; Cytidine; Cytosine; D-Alanine; Deoxyguanosine; Deoxyinosine; Deoxyuridine; Glycerol; GSH; Guanine; Homocysteine; L-Inositol; Ornithine; PPi; XAN; 5'-Deoxyadenosine; Cys-Gly; Glycolaldehyde; Maltohexaose; Methanol; N-Acetyl-D-glucosamine; Putrescine; Spermidine; Thiamin; Oxidized glutathione; Adenine; Nicotinamide; 4-Hydroxybenzoate; D-Glutamate; N-Acetyl-D-mannosamine; Siroheme; Menaquinone 7; 2-Demethylmenaquinone 8; Menaquinone 8; Ubiquinone-8; Neu5Ac; Nicotinamide ribonucleotide; 1,2-Diacyl-sn-glycerol dioctadecanoyl; L-Fucose; Arabinan; Amylose; Melitose; H2O2; NO; Sulfite.
Boundary reactions, boundary, leaves the system: NH3; Biomass; D-Lactate; Ethanol; Formate; L-Lactate; Propionate; CO2; Acetate; Succinate; Acetaldehyde; Acetoacetate; Fumarate; indol; Isovaleric acid.
Boundary reactions, boundary, enters the system: Nitrite; Phosphate; D-Glucose; Adenosine; AMP; Deoxyadenosine; D-Ribose; Heme; HYXN; Inosine; LACT; L-Arabinose; Maltose; Niacin; Pyridoxal; Riboflavin; Sucrose; Thymidine; Thyminose; Uracil; Uridine; PAN; D-Fructose; beta D-Galactose; Starch; Melibiose.